Tetrahydrofolate interconversion in Amycolatopsis sacchari

Class: One-carbon metabolism. Proteins placed by automatic annotation (unreviewed entries).

Member: glycine hydroxymethyltransferase (EC 2.1.2.1). Genes: glyA (SAMN05421835_13318, A0A1I4C8I8)
  (6R)-5,10-methylene-5,6,7,8-tetrahydrofolate + glycine + H2O = (6S)-5,6,7,8-tetrahydrofolate + L-serine [RHEA:15481]
Member: methylenetetrahydrofolate reductase (NADH) (EC 1.5.1.54); methylenetetrahydrofolate reductase [NAD(P)H] (EC 1.5.1.20). Genes: SAMN05421835_111110 (A0A1I3VNB9), SAMN05421835_11926 (A0A1I3YWB3), SAMN05421835_12436 (A0A1I4AKH2)
  (6S)-5-methyl-5,6,7,8-tetrahydrofolate + NAD(+) = (6R)-5,10-methylene-5,6,7,8-tetrahydrofolate + NADH + H(+) [RHEA:19821]
Member: methylenetetrahydrofolate dehydrogenase (NADP(+)) (EC 1.5.1.5); methenyltetrahydrofolate cyclohydrolase (EC 3.5.4.9). Genes: folD (SAMN05421835_10382, A0A1I3NM50)
  (6R)-5,10-methylene-5,6,7,8-tetrahydrofolate + NADP(+) = (6R)-5,10-methenyltetrahydrofolate + NADPH [RHEA:22812]
  (6R)-5,10-methenyltetrahydrofolate + H2O = (6R)-10-formyltetrahydrofolate + H(+) [RHEA:23700]
Member: methenyltetrahydrofolate cyclohydrolase (EC 3.5.4.9); methylenetetrahydrofolate dehydrogenase (NADP(+)) (EC 1.5.1.5). Genes: folD (SAMN05421835_111108, A0A1I3VLZ4), folD (SAMN05421835_12434, A0A1I4AKG7)
  (6R)-5,10-methenyltetrahydrofolate + H2O = (6R)-10-formyltetrahydrofolate + H(+) [RHEA:23700]
  (6R)-5,10-methylene-5,6,7,8-tetrahydrofolate + NADP(+) = (6R)-5,10-methenyltetrahydrofolate + NADPH [RHEA:22812]
